Organism: Maribius THAF1, genome GCF_009363795.1 (Alphaproteobacteria); 6 of 16 orthologous groups of one pathway present.

- RpoA, DNA-directed RNA polymerase, alpha subunit/40 kD subunit (COG0202): FIU81_RS03025 (WP_124111468.1, 338 aa)
- RpoB, DNA-directed RNA polymerase, beta subunit/140 kD subunit (COG0085): FIU81_RS02850 (WP_124111363.1, 1385 aa)
- RpoC, DNA-directed RNA polymerase, beta' subunit/160 kD subunit (COG0086): FIU81_RS02855 (WP_124111362.1, 1416 aa)
- RpoD, DNA-directed RNA polymerase, sigma subunit (sigma70/sigma32) (COG0568): FIU81_RS04265 (WP_124112040.1, 292 aa), FIU81_RS04725 (WP_124112348.1, 665 aa), FIU81_RS08090 (WP_124112505.1, 299 aa)
- RpoE, DNA-directed RNA polymerase specialized sigma subunit, sigma24 family (COG1595): FIU81_RS11010 (WP_124112295.1, 171 aa), FIU81_RS13450 (WP_124110583.1, 188 aa), FIU81_RS15765 (WP_124110139.1, 188 aa), FIU81_RS15775 (WP_124110138.1, 273 aa)
- RpoZ, DNA-directed RNA polymerase, subunit K/omega (COG1758): FIU81_RS02575 (WP_124111416.1, 117 aa)
Not found in this genome: RpoE (COG3343), RpoEps (COG5503), RpoF (COG1460), RpoN (COG1508), FliA (COG1191), RPB5 (COG2012), RPB7 (COG1095), RPB9 (COG1594), RPB11 (COG1761), RPC10 (COG1996)

Pathway or system: RNA polymerase.
